L-arginine degradation via ADI pathway in Pseudomonas kielensis

Class: Amino-acid degradation. Proteins placed by automatic annotation (unreviewed entries).

Sub-pathway: carbamoyl phosphate from L-arginine
Step 1 of 2: arginine deiminase (EC 3.5.3.6). Genes: arcA (H7995_24075, A0A7X1GI22)
  L-arginine + H2O = L-citrulline + NH4(+) [RHEA:19597]
